Pathway: ATP-dependent chromatin remodeling - Aythya fuligula (tufted duck)
KEGG pathway aful03082
Organism: Aythya fuligula (tufted duck) (Eukaryotes > Animals > Birds > Anseriformes)
Derived from the reference map by orthology, which does not show that the pathway is active here.
Class: Genetic Information Processing > Chromosome

Genes
- SMARCA5 (116488594): SWI/SNF-related matrix-associated actin-dependent regulator of chromatin subfamily A member 5 [K11654; EC 5.6.2.-]
- BAZ1A (116489955): bromodomain adjacent to zinc finger domain protein 1A [K11655]
- BAZ1B (116497336): LOW QUALITY PROTEIN: tyrosine-protein kinase BAZ1B [K11658]
- BAZ2A (116499872): bromodomain adjacent to zinc finger domain protein 2A [K15224]
- BAZ2B (116490847): bromodomain adjacent to zinc finger domain protein 2B isoform X1 [K26167]
- CHRAC1 (116486755): chromatin accessibility complex protein 1 [K11656]
- POLE3 (116496952): DNA polymerase epsilon subunit 3 [K02326; EC 2.7.7.7]
- RSF1 (116487608): remodeling and spacing factor 1 [K11657]
- SMARCA1 (116494615): probable global transcription activator SNF2L1 [K11727; EC 5.6.2.-]
- BPTF (116496722): nucleosome-remodeling factor subunit BPTF isoform X1 [K11728]
- RBBP4 (116498085): histone-binding protein RBBP4 [K10752]
- RBBP7 (116492541): histone-binding protein RBBP7 [K11659]
- 116497329: cat eye syndrome critical region protein 2 [K25830]
- CHD4 (116502191): chromodomain-helicase-DNA-binding protein 4 isoform X1 [K11643; EC 5.6.2.-]
- HDAC2 (116487709): histone deacetylase 2 [K06067; EC 3.5.1.98]
- HDAC1 (116498169): histone deacetylase 1 [K06067; EC 3.5.1.98]
- MBD2 (116500874): methyl-CpG-binding domain protein 2 [K11590]
- MBD3 (116499173): methyl-CpG-binding domain protein 3 [K11591]
- MTA3 (116487086): metastasis-associated protein MTA3 isoform X1 [K11660]
- MTA1 (116491732): metastasis-associated protein MTA1 isoform X1 [K11660]
- MTA2 (116501705): metastasis-associated protein MTA2 [K11660]
- GATAD2A (116498988): transcriptional repressor p66-alpha isoform X1 [K23194]
- GATAD2B (116499816): transcriptional repressor p66-beta [K23194]
- PHF6 (116494316): PHD finger protein 6 isoform X1 [K23310]
- CDK2AP1 (116496087): cyclin-dependent kinase 2-associated protein 1 isoform X1 [K26454]
- CDK2AP2 (116490179): cyclin-dependent kinase 2-associated protein 2 [K26455]
- SMARCA2 (116500352): probable global transcription activator SNF2L2 [K11647; EC 5.6.2.-]
- SMARCB1 (116496078): SWI/SNF-related matrix-associated actin-dependent regulator of chromatin subfamily B member 1 [K11648]
- SMARCC1 (116486614): SWI/SNF complex subunit SMARCC1 [K11649]
- SMARCC2 (116499866): SWI/SNF complex subunit SMARCC2 [K11649]
- SMARCD3 (116486822): SWI/SNF-related matrix-associated actin-dependent regulator of chromatin subfamily D member 3 isoform X1 [K11650]
- SMARCD2 (116498457): SWI/SNF-related matrix-associated actin-dependent regulator of chromatin subfamily D member 2 [K11650]
- SMARCD1 (116499990): SWI/SNF-related matrix-associated actin-dependent regulator of chromatin subfamily D member 1 isoform X1 [K11650]
- SMARCE1 (116498367): SWI/SNF-related matrix-associated actin-dependent regulator of chromatin subfamily E member 1 isoform X1 [K11651]
- 116487373: actin, cytoplasmic 1-like [K05692]
- 116493419: actin, cytoplasmic type 5 [K05692]
- ACTB (116495117): actin, cytoplasmic 1 [K05692]
- ACTG1 (116496411): actin, cytoplasmic 2 [K05692]
- ACTL6A (116492624): actin-like protein 6A [K11340]
- BCL7B (116497263): B-cell CLL/lymphoma 7 protein family member B isoform X1 [K25605]
- BCL7A (116496264): B-cell CLL/lymphoma 7 protein family member A [K25605]
- SS18L1 (116495766): calcium-responsive transactivator [K15623]
- SS18 (116485892): protein SSXT isoform X1 [K15623]
- ARID1A (116498020): AT-rich interactive domain-containing protein 1A isoform X1 [K11653]
- ARID1B (116488284): AT-rich interactive domain-containing protein 1B isoform X1 [K11653]
- DPF3 (116490041): zinc finger protein DPF3 isoform X1 [K22198]
- ARID2 (116489216): AT-rich interactive domain-containing protein 2 [K11765]
- PBRM1 (116492872): protein polybromo-1 isoform X1 [K11757]
- BRD7 (116494192): bromodomain-containing protein 7 [K11723]
- PHF10 (116487056): PHD finger protein 10 isoform X1 [K22197]
- BRD9 (116485798): bromodomain-containing protein 9 isoform X1 [K22184]
- BICRAL (116487754): BRD4-interacting chromatin-remodeling complex-associated protein-like [K25613]
- INO80 (116489766): chromatin-remodeling ATPase INO80 [K11665; EC 5.6.2.-]
- INO80B (116488820): INO80 complex subunit B [K11666]
- INO80C (116486528): INO80 complex subunit C [K11667]
- INO80D (116490507): INO80 complex subunit D [K11668]
- NFRKB (116497851): nuclear factor related to kappa-B-binding protein isoform X1 [K11671]
- MCRS1 (116499917): LOW QUALITY PROTEIN: microspherule protein 1 [K11674]
- UCHL5 (116492161): ubiquitin carboxyl-terminal hydrolase isozyme L5 [K05610; EC 3.4.19.12]
- RUVBL1 (116493051): ruvB-like 1 [K04499; EC 5.6.2.4]
- ACTR5 (116495670): actin-related protein 5 [K11672]
- ACTR8 (116493145): actin-related protein 8 [K11673]
- YY1 (116489403): transcriptional repressor protein YY1 [K09201]
- DMAP1 (116492203): DNA methyltransferase 1-associated protein 1 [K11324]
- YEATS4 (116493634): YEATS domain-containing protein 4 [K11341]
- VPS72 (116499639): vacuolar protein sorting-associated protein 72 homolog [K11664]
- 116497182: histone H2A, sperm-like [K11251]
- 116502075: histone H2A [K11251]
- 116502354: histone H2A-IV [K11251]
- 116502355: histone H2A.J [K11251]
- 116502356: histone H2A type 2-C [K11251]
- 116502357: histone H2A type 2-C [K11251]
- 116502371: histone H2A-IV [K11251]
- 116502372: histone H2A-IV [K11251]
- 116502373: histone H2A-IV [K11251]
- 116497904: histone H2A [K11251]
- 116492939: histone H2A type 2-B [K11251]
- 116488727: histone H2A.Z [K11251]
- 116494704: core histone macro-H2A.1 isoform X1 [K11251]
- 116489648: histone H2A-beta, sperm-like [K11251]
- 116499362: histone H2A.V [K11251]
- 116500193: histone H2A type 2-C-like [K11251]
- 116491096: core histone macro-H2A.2 [K11251]
- 116497121: histone H2A-beta, sperm-like [K11251]
- ACTR6 (116502037): actin-related protein 6 [K11662]
- EP400 (116496012): E1A-binding protein p400 isoform X1 [K11320; EC 5.6.2.-]
- TRRAP (116495121): transformation/transcription domain-associated protein isoform X1 [K08874]
- MORF4L1 (116493382): mortality factor 4-like protein 1 isoform X1 [K11339]
- MRGBP (116495824): MRG/MORF4L-binding protein [K11343]
- BRD8 (116494912): bromodomain-containing protein 8 isoform X1 [K11321]
- ING3 (116498560): inhibitor of growth protein 3 isoform X1 [K11319]
- EPC2 (116490898): enhancer of polycomb homolog 2 isoform X1 [K11322]
- EPC1 (116485781): enhancer of polycomb homolog 1 isoform X1 [K11322]
- MEAF6 (116498063): chromatin modification-related protein MEAF6 isoform X1 [K11344]
- KAT5 (116501607): histone acetyltransferase KAT5 isoform X1 [K11304; EC 2.3.1.48]
